# Cell division > cytokinesis > phragmoplast microtubule organization > Kinesin-12-regulating protein kinase (TIO)

Organism: Beta vulgaris subsp. vulgaris
Source: MapMan bin assignment (MapMan store resource 534)

Genes assigned to this bin (3):
- bv3_052030_adni
- bv7_157410_wdnd
- bv1_020270_otir

Identifier: 13.4.3.2
Parent bin: Cell division > cytokinesis > phragmoplast microtubule organization
